A KEGG organism pathway
Organism: Globicephala melas (long-finned pilot whale) (Eukaryotes > Animals > Mammals > Artiodactyla)
Genes are placed on KEGG's reference pathway by orthology. The organism may not use every step.

## Interactions and regulation (reference wiring, genes placed by orthology)
  LAMA1/LAMA2 binds DAG1.
  DAG1 binds DAG1.
  ITGB1 group (ITGB1, ITGB3, ITGB4, ITGB5, ITGB6, ITGB7, ITGB8) binds ACTG1/ACTB/115856409 [ACTB_G1].
  SSPN binds the complex of SGCD + SGCG/SGCZ + SGCB + SGCA/SGCE.
  DTNA binds the complex of SNTA1/SNTB2/SNTB1 + NOS1.
  CAV3 binds NOS1.
  TNNC1 binds TNNI3.
  TNNI3 binds ACTC1.
  ACTC1 binds TPM1 group (TPM1, TPM2, TPM4, 115844604 [TPM3]) and MYH6/115850386 [MYH6_7].
  MYH6/115850386 [MYH6_7] binds MYL3 and MYL2.
  MYBPC3 binds MYH6/115850386 [MYH6_7].

## Genes
  TNF (115849411): (RefSeq) tumor necrosis factor [K03156]
  CACNA1C (115841104): voltage-dependent calcium channel L type alpha-1C [K04850]
  CACNA1D (115858982): voltage-dependent calcium channel L type alpha-1D [K04851]
  CACNA1F (115847133): voltage-dependent calcium channel L type alpha-1F [K04853]
  CACNA1S (115845968): voltage-dependent calcium channel L type alpha-1S [K04857]
  CACNA2D1 (115840914): voltage-dependent calcium channel alpha-2/delta-1 [K04858]
  CACNA2D2 (115858897): voltage-dependent calcium channel alpha-2/delta-2 [K04859]
  CACNA2D3 (115858987): voltage-dependent calcium channel alpha-2/delta-3 [K04860]
  CACNB1 (115843786): voltage-dependent calcium channel beta-1 [K04862]
  CACNG1 (115842740): voltage-dependent calcium channel gamma-1 [K04866]
  CACNG3 (115861109): voltage-dependent calcium channel gamma-3 [K04868]
  CACNG4 (115842742): voltage-dependent calcium channel gamma-4 [K04869]
  CACNG5 (115842729): voltage-dependent calcium channel gamma-5 [K04870]
  CACNG6 (115847751): voltage-dependent calcium channel gamma-6 [K04871]
  CACNG7 (115847750): voltage-dependent calcium channel gamma-7 [K04872]
  CACNG8 (115847768): voltage-dependent calcium channel gamma-8 [K04873]
  RYR2 (115845757): ryanodine receptor 2 [K04962]
  IL6 (115853602): interleukin 6 [K05405]
  IGF1 (115852931): insulin-like growth factor 1 [K05459]
  LAMA1 (115841991): laminin, alpha 1/2 [K05637]
  LAMA2 (115851457): laminin, alpha 1/2 [K05637]
  ACTG1 (115845336): actin beta/gamma 1 [K05692]
  ACTB (115847114): actin beta/gamma 1 [K05692]
  115856409: actin beta/gamma 1 [K05692]
  ITGB1 (115842272): (RefSeq) integrin beta-1 [K05719]
  SLC8A3 (115852048): (RefSeq) sodium\/calcium exchanger 3 isoform X5 [K05849]
  SLC8A1 (115854091): (RefSeq) sodium\/calcium exchanger 1 isoform X3 [K05849]
  SLC8A2 (115862239): (RefSeq) sodium\/calcium exchanger 2 isoform X1 [K05849]
  ATP2A2 (115855265): P-type Ca2+ transporter type 2A [K05853; EC 7.2.2.10]
  ATP2A3 (115855943): P-type Ca2+ transporter type 2A [K05853; EC 7.2.2.10]
  ATP2A1 (115861147): P-type Ca2+ transporter type 2A [K05853; EC 7.2.2.10]
  TNNC1 (115858965): troponin C, slow skeletal and cardiac muscles [K05865]
  DAG1 (115858860): dystroglycan 1 [K06265]
  ITGA2B (115848303): integrin alpha 2B [K06476]
  ITGA1 (115866466): integrin alpha 1 [K06480]
  ITGA2 (115866463): integrin alpha 2 [K06481]
  ITGA3 (115843801): integrin alpha 3 [K06482]
  ITGA4 (115849358): integrin alpha 4 [K06483]
  ITGA5 (115858640): integrin alpha 5 [K06484]
  ITGA6 (115850146): integrin alpha 6 [K06485]
  ITGAV (115849174): (RefSeq) integrin alpha-V isoform X2 [K06487]
  ITGB3 (115849108): (RefSeq) integrin beta-3 [K06493]
  ITGB4 (115842629): integrin beta 4 [K06525]
  ITGA7 (115858633): integrin alpha 7 [K06583]
  ITGA8 (115840015): integrin alpha 8 [K06584]
  ITGA9 (115838891): integrin alpha 9 [K06585]
  ITGA10 (115859864): integrin alpha 10 [K06586]
  ITGA11 (115862870): integrin alpha 11 [K06587]
  ITGB5 (115854502): (RefSeq) integrin beta-5 [K06588]
  ITGB6 (115851024): integrin beta 6 [K06589]
  ITGB7 (115858691): integrin beta 7 [K06590]
  ITGB8 (115853612): integrin beta 8 [K06591]
  PRKAA2 (115860465): (RefSeq) 5'-AMP-activated protein kinase catalytic subunit alpha-2 isoform X1 [K07198; EC 2.7.11.31]
  PRKAA1 (115866503): (RefSeq) 5'-AMP-activated protein kinase catalytic subunit alpha-1 isoform X1 [K07198; EC 2.7.11.31]
  PRKAB1 (115855290): 5'-AMP-activated protein kinase, regulatory beta subunit [K07199]
  PRKAB2 (115859849): 5'-AMP-activated protein kinase, regulatory beta subunit [K07199]
  PRKAG1 (115841370): 5'-AMP-activated protein kinase, regulatory gamma subunit [K07200]
  PRKAG3 (115846487): 5'-AMP-activated protein kinase, regulatory gamma subunit [K07200]
  PRKAG2 (115851873): 5'-AMP-activated protein kinase, regulatory gamma subunit [K07200]
  DES (115839504): desmin [K07610]
  115844604: tropomyosin 3 [K09290]
  AGT (115843524): angiotensinogen [K09821]
  MYL2 (115855523): myosin regulatory light chain 2 [K10351]
  TPM1 (115864822): tropomyosin 1 [K10373]
  TPM2 (115867828): tropomyosin 2 [K10374]
  TPM4 (115865446): tropomyosin 4 [K10375]
  TNNI3 (115849768): troponin I, cardiac muscle [K12044]
  ACTC1 (115845866): actin, alpha cardiac muscle [K12314]
  SGCD (115840817): delta-sarcoglycan [K12563]
  SGCG (115866800): gamma-sarcoglycan [K12564]
  SGCA (115843750): alpha-sarcoglycan [K12565]
  SGCB (115865627): beta-sarcoglycan [K12566]
  TTN (115849503): (RefSeq) LOW QUALITY PROTEIN: titin [K12567; EC 2.7.11.1]
  MYBPC3 (115857471): myosin-binding protein C, cardiac-type [K12568]
  EMD (115850138): emerin [K12569]
  LMNA (115844828): lamin A/C [K12641]
  MYL3 (115846546): myosin light chain 3 [K12749]
  CAV3 (115844079): (RefSeq) caveolin-3 [K12959]
  NOS1 (115855307): nitric-oxide synthase, brain [K13240; EC 1.14.13.39]
  TGFB1 (115862401): (RefSeq) transforming growth factor beta-1 proprotein isoform X1 [K13375]
  TGFB2 (115859415): (RefSeq) transforming growth factor beta-2 proprotein isoform X1 [K13376]
  TGFB3 (115839726): transforming growth factor beta-3 [K13377]
  EDN1 (115866145): endothelin-1 [K16366]
  115850386: myosin heavy chain 6/7 [K17751]
  MYH6 (115850442): myosin heavy chain 6/7 [K17751]
  SSPN (115839159): sarcospan [K22194]
  SNTA1 (115839330): alpha-syntrophin [K24063]
  SNTB2 (115856892): beta-syntrophin [K24064]
  SNTB1 (115863197): beta-syntrophin [K24064]
  DTNA (115863581): dystrobrevin alpha [K26998]
  SGCE (115853687): epsilon-sarcoglycan [K27061]
  SGCZ (115839841): zeta-sarcoglycan [K27062]

Name of this pathway: Hypertrophic cardiomyopathy - Globicephala melas (long-finned pilot whale)
KEGG pathway gmf05410
Class: Human Diseases > Cardiovascular disease
